# RNA biosynthesis > organelle machinery > RNA polymerase activities > plastid-encoded RNA polymerase (PEP) complex > regulatory co-factor components > component TAC13

Organism: Salvia bowleyana
Source: MapMan bin assignment (PLAZA 5.0)

Genes assigned to this bin (1):
- SalBow3G1957

Identifier: 15.6.1.2.3.4
Parent bin: RNA biosynthesis > organelle machinery > RNA polymerase activities > plastid-encoded RNA polymerase (PEP) complex > regulatory co-factor components
